# Valine, leucine and isoleucine biosynthesis - Ferrigenium kumadai
KEGG pathway fku00290
Organism: Ferrigenium kumadai (Prokaryotes > Bacteria > Betaproteobacteria > Ferrigenium)
Projected from a reference pathway through KEGG orthologs, so not all of it need apply to this organism.
Class: Metabolism > Amino acid metabolism

Valine/isoleucine biosynthesis, pyruvate => valine / 2-oxobutanoate => isoleucine (module M00019, complete in this genome)
1. Pyruvate => (S)-2-Acetolactate. (S)-2-Acetolactate + CO2 <=> 2 Pyruvate (R00226, EC 2.2.1.6). Catalysed by acetolactate synthase I/II/III large subunit: ilvI (FGKAn22_17030), FGKAn22_23040; acetolactate synthase I/III small subunit: ilvH (FGKAn22_17020).
2. (S)-2-Acetolactate <=> 3-Hydroxy-3-methyl-2-oxobutanoic acid (R05071, EC 1.1.1.86). Catalysed by ketol-acid reductoisomerase: ilvC (FGKAn22_17010).
3. 3-Hydroxy-3-methyl-2-oxobutanoic acid <=> (R)-2,3-Dihydroxy-3-methylbutanoate. (R)-2,3-Dihydroxy-3-methylbutanoate + NADP+ <=> 3-Hydroxy-3-methyl-2-oxobutanoic acid + NADPH + H+ (R04440, EC 1.1.1.86). Catalysed by ketol-acid reductoisomerase: ilvC.
* Alternative to steps 2-3: (S)-2-Acetolactate => (R)-2,3-Dihydroxy-3-methylbutanoate. (R)-2,3-Dihydroxy-3-methylbutanoate + NADP+ <=> (S)-2-Acetolactate + NADPH + H+ (R04439, EC 1.1.1.86). Catalysed by ketol-acid reductoisomerase: ilvC.
4. (R)-2,3-Dihydroxy-3-methylbutanoate => 3-Methyl-2-oxobutanoic acid. (R)-2,3-Dihydroxy-3-methylbutanoate <=> 3-Methyl-2-oxobutanoic acid + H2O (R04441, EC 4.2.1.9). Catalysed by dihydroxy-acid dehydratase: ilvD-2 (FGKAn22_21450).
5. 3-Methyl-2-oxobutanoic acid => L-Valine. L-Valine + 2-Oxoglutarate <=> 3-Methyl-2-oxobutanoic acid + L-Glutamate (R01214, EC 2.6.1.42). Catalysed by branched-chain amino acid aminotransferase: ilvE (FGKAn22_08610).
6. New starting compound: 2-Oxobutanoate => (S)-2-Aceto-2-hydroxybutanoate. Pyruvate + 2-Oxobutanoate <=> (S)-2-Aceto-2-hydroxybutanoate + CO2 (R08648, EC 2.2.1.6). Catalysed by acetolactate synthase I/II/III large subunit: ilvI, FGKAn22_23040; acetolactate synthase I/III small subunit: ilvH.
7. (S)-2-Aceto-2-hydroxybutanoate <=> (R)-3-Hydroxy-3-methyl-2-oxopentanoate (R05069, EC 1.1.1.86). Catalysed by ketol-acid reductoisomerase: ilvC.
8. (R)-3-Hydroxy-3-methyl-2-oxopentanoate <=> (R)-2,3-Dihydroxy-3-methylpentanoate. (R)-2,3-Dihydroxy-3-methylpentanoate + NADP+ <=> (R)-3-Hydroxy-3-methyl-2-oxopentanoate + NADPH + H+ (R05068, EC 1.1.1.86). Catalysed by ketol-acid reductoisomerase: ilvC.
9. (R)-2,3-Dihydroxy-3-methylpentanoate => (S)-3-Methyl-2-oxopentanoic acid. (R)-2,3-Dihydroxy-3-methylpentanoate <=> (S)-3-Methyl-2-oxopentanoic acid + H2O (R05070, EC 4.2.1.9). Catalysed by dihydroxy-acid dehydratase: ilvD-2.
10. (S)-3-Methyl-2-oxopentanoic acid => L-Isoleucine. L-Isoleucine + 2-Oxoglutarate <=> (S)-3-Methyl-2-oxopentanoic acid + L-Glutamate (R02199, EC 2.6.1.42). Catalysed by branched-chain amino acid aminotransferase: ilvE.

Leucine biosynthesis, 2-oxoisovalerate => 2-oxoisocaproate (module M00432, complete in this genome)
1. 3-Methyl-2-oxobutanoic acid + Acetyl-CoA => alpha-Isopropylmalate. alpha-Isopropylmalate + CoA <=> Acetyl-CoA + 3-Methyl-2-oxobutanoic acid + H2O (R01213, EC 2.3.3.13). Catalysed by 2-isopropylmalate synthase: leuA (FGKAn22_16980).
2. alpha-Isopropylmalate <=> (2R,3S)-3-Isopropylmalate. alpha-Isopropylmalate <=> 2-Isopropylmaleate + H2O (R03968, EC 4.2.1.33). Catalysed by 3-isopropylmalate/(R)-2-methylmalate dehydratase large subunit: leuC (FGKAn22_08340); 3-isopropylmalate/(R)-2-methylmalate dehydratase small subunit: leuD (FGKAn22_08360). Then: (2R,3S)-3-Isopropylmalate <=> 2-Isopropylmaleate + H2O (R04001, EC 4.2.1.33). Catalysed by 3-isopropylmalate/(R)-2-methylmalate dehydratase large subunit: leuC; 3-isopropylmalate/(R)-2-methylmalate dehydratase small subunit: leuD.
3. (2R,3S)-3-Isopropylmalate => 4-Methyl-2-oxopentanoate. (2R,3S)-3-Isopropylmalate + NAD+ <=> (2S)-2-Isopropyl-3-oxosuccinate + NADH + H+ (R04426, EC 1.1.1.85). Catalysed by 3-isopropylmalate dehydrogenase: leuB (FGKAn22_08370). Then: 4-Methyl-2-oxopentanoate + CO2 <=> (2S)-2-Isopropyl-3-oxosuccinate (R01652). Non-enzymatic.

Isoleucine biosynthesis, pyruvate => 2-oxobutanoate (module M00535, partly present)
1. Pyruvate => (R)-2-Methylmalate. Reaction R07399. No gene is listed for this step.
2. (R)-2-Methylmalate => 2-Methylmaleate. (R)-2-Methylmalate <=> 2-Methylmaleate + H2O (R03896, EC 4.2.1.35). Catalysed by 3-isopropylmalate/(R)-2-methylmalate dehydratase large subunit: leuC; 3-isopropylmalate/(R)-2-methylmalate dehydratase small subunit: leuD.
3. 2-Methylmaleate => D-erythro-3-Methylmalate. 2-Methylmaleate + H2O <=> D-erythro-3-Methylmalate (R03898, EC 4.2.1.35). Catalysed by 3-isopropylmalate/(R)-2-methylmalate dehydratase large subunit: leuC; 3-isopropylmalate/(R)-2-methylmalate dehydratase small subunit: leuD.
4. D-erythro-3-Methylmalate => 2-Oxobutanoate. 2-Oxobutanoate + CO2 + NADH + H+ <=> D-erythro-3-Methylmalate + NAD+ (R00994, EC 1.1.1.85). Catalysed by 3-isopropylmalate dehydrogenase: leuB.

Further reactions
* L-Threonine => 2-Oxobutanoate. L-Threonine <=> 2-Oxobutanoate + Ammonia (R00996, EC 4.3.1.19). Catalysed by threonine dehydratase: ilvA (FGKAn22_22320).
* 3-Methyl-2-oxobutanoic acid <=> L-Valine. L-Valine + Pyruvate <=> 3-Methyl-2-oxobutanoic acid + L-Alanine (R01215, EC 2.6.1.66). Catalysed by alanine-synthesizing transaminase: FGKAn22_05990.
* L-Leucine <=> 4-Methyl-2-oxopentanoate. L-Leucine + 2-Oxoglutarate <=> 4-Methyl-2-oxopentanoate + L-Glutamate (R01090, EC 2.6.1.42). Catalysed by branched-chain amino acid aminotransferase: ilvE.

Compounds on the reference map, across all species
Pyruvate; Acetyl-CoA; 2-Oxobutanoate; L-Leucine; 3-Methyl-2-oxobutanoic acid; L-Valine; L-Threonine; 4-Methyl-2-oxopentanoate; L-Isoleucine; (S)-3-Methyl-2-oxopentanoic acid; 2-Methylmaleate; alpha-Isopropylmalate; (R)-2-Methylmalate; 2-Isopropylmaleate; 3-Hydroxy-3-methyl-2-oxobutanoic acid; (2S)-2-Isopropyl-3-oxosuccinate; (R)-2,3-Dihydroxy-3-methylbutanoate; (2R,3S)-3-Isopropylmalate; (S)-2-Aceto-2-hydroxybutanoate; (R)-2,3-Dihydroxy-3-methylpentanoate; (S)-2-Acetolactate; D-erythro-3-Methylmalate; (R)-3-Hydroxy-3-methyl-2-oxopentanoate

Modules complete in this genome
* Valine/isoleucine biosynthesis, pyruvate => valine / 2-oxobutanoate => isoleucine (M00019)
* Isoleucine biosynthesis, threonine => 2-oxobutanoate => isoleucine (M00570)
* Leucine biosynthesis, 2-oxoisovalerate => 2-oxoisocaproate (M00432)

Related pathways
* Glycine, serine and threonine metabolism; Valine, leucine and isoleucine degradation; Pyruvate metabolism
